Organism: Riemerella columbipharyngis. Proteins placed by automatic annotation (unreviewed entries).

Sub-pathway: IMP from 5-formamido-1-(5-phospho-D-ribosyl)imidazole-4-carboxamide
Step 1 of 1: IMP cyclohydrolase (EC 3.5.4.10); phosphoribosylaminoimidazolecarboxamide formyltransferase (EC 2.1.2.3). Genes: purH (SAMN05421544_102120, A0A1G6ZKX9)
  IMP + H2O = 5-formamido-1-(5-phospho-D-ribosyl)imidazole-4-carboxamide [RHEA:18445]
  (6R)-10-formyltetrahydrofolate + 5-amino-1-(5-phospho-beta-D-ribosyl)imidazole-4-carboxamide = 5-formamido-1-(5-phospho-D-ribosyl)imidazole-4-carboxamide + (6S)-5,6,7,8-tetrahydrofolate [RHEA:22192]

Sub-pathway: N(1)-(5-phospho-D-ribosyl)glycinamide from 5-phospho-alpha-D-ribose 1-diphosphate
Step 1 of 2: amidophosphoribosyltransferase (EC 2.4.2.14). Genes: purF (SAMN05421544_10288, A0A1G6ZHF7)
  5-phospho-beta-D-ribosylamine + L-glutamate + diphosphate = 5-phospho-alpha-D-ribose 1-diphosphate + L-glutamine + H2O [RHEA:14905]
Step 2 of 2: phosphoribosylamine--glycine ligase (EC 6.3.4.13). Genes: purD (SAMN05421544_102119, A0A1G6ZKU9)
  5-phospho-beta-D-ribosylamine + glycine + ATP = N(1)-(5-phospho-beta-D-ribosyl)glycinamide + ADP + phosphate + H(+) [RHEA:17453]

Sub-pathway: N(2)-formyl-N(1)-(5-phospho-D-ribosyl)glycinamide from N(1)-(5-phospho-D-ribosyl)glycinamide (10-formyl THF route)
Step 1 of 1: phosphoribosylglycinamide formyltransferase 1 (EC 2.1.2.2). Genes: purN (SAMN05421544_10286, A0A1G6ZH58)
  N(1)-(5-phospho-beta-D-ribosyl)glycinamide + (6R)-10-formyltetrahydrofolate = N(2)-formyl-N(1)-(5-phospho-beta-D-ribosyl)glycinamide + (6S)-5,6,7,8-tetrahydrofolate + H(+) [RHEA:15053]

Sub-pathway: 5-amino-1-(5-phospho-D-ribosyl)imidazole from N(2)-formyl-N(1)-(5-phospho-D-ribosyl)glycinamide
Step 2 of 2: phosphoribosylformylglycinamidine cyclo-ligase (EC 6.3.3.1). Genes: purM (SAMN05421544_10287, A0A1G6ZHJ3)
  2-formamido-N(1)-(5-O-phospho-beta-D-ribosyl)acetamidine + ATP = 5-amino-1-(5-phospho-beta-D-ribosyl)imidazole + ADP + phosphate + H(+) [RHEA:23032]

Sub-pathway: 5-amino-1-(5-phospho-D-ribosyl)imidazole-4-carboxylate from 5-amino-1-(5-phospho-D-ribosyl)imidazole (N5-CAIR route)
Step 1 of 2: 5-(carboxyamino)imidazole ribonucleotide synthase (EC 6.3.4.18). Genes: purK (SAMN05421544_102157, A0A1G6ZPE6)
  5-amino-1-(5-phospho-beta-D-ribosyl)imidazole + hydrogencarbonate + ATP = 5-carboxyamino-1-(5-phospho-D-ribosyl)imidazole + ADP + phosphate + 2 H(+) [RHEA:19317]
Step 2 of 2: 5-(carboxyamino)imidazole ribonucleotide mutase (EC 5.4.99.18). Genes: purE (SAMN05421544_102156, A0A1G6ZPC0)
  5-carboxyamino-1-(5-phospho-D-ribosyl)imidazole + H(+) = 5-amino-1-(5-phospho-D-ribosyl)imidazole-4-carboxylate [RHEA:13193]

Sub-pathway: 5-amino-1-(5-phospho-D-ribosyl)imidazole-4-carboxamide from 5-amino-1-(5-phospho-D-ribosyl)imidazole-4-carboxylate
Step 1 of 2: phosphoribosylaminoimidazolesuccinocarboxamide synthase (EC 6.3.2.6). Genes: purC (SAMN05421544_10289, A0A1G6ZHU2)
  5-amino-1-(5-phospho-D-ribosyl)imidazole-4-carboxylate + L-aspartate + ATP = (2S)-2-[5-amino-1-(5-phospho-beta-D-ribosyl)imidazole-4-carboxamido]succinate + ADP + phosphate + 2 H(+) [RHEA:22628]
Step 2 of 2: adenylosuccinate lyase (EC 4.3.2.2). Genes: SAMN05421544_11220 (A0A1G7DR15)
  (2S)-2-[5-amino-1-(5-phospho-beta-D-ribosyl)imidazole-4-carboxamido]succinate = 5-amino-1-(5-phospho-beta-D-ribosyl)imidazole-4-carboxamide + fumarate [RHEA:23920]
  N(6)-(1,2-dicarboxyethyl)-AMP = fumarate + AMP [RHEA:16853]

Pathway: IMP biosynthesis via de novo pathway (purine metabolism) in Riemerella columbipharyngis.
